MapMan bin: RNA processing > RNA surveillance > exosome complex > associated co-factor activities > RNA degradation surveillance factor (SOP1)
Species: Vanilla planifolia
Database: MapMan bin assignment (PLAZA 5.0)
Identifier: 16.4.1.2.4
Parent bin: RNA processing > RNA surveillance > exosome complex > associated co-factor activities

Genes assigned to this bin (1):
- HPP92_004772
